Phenylalanine, tyrosine and tryptophan biosynthesis - Dickeya dadantii 3937
KEGG pathway ddd00400
Organism: Dickeya dadantii 3937 (Prokaryotes > Bacteria > Enterobacteria > Dickeya)
Genes are placed on KEGG's reference pathway by orthology. The organism may not use every step.
Class: Metabolism > Amino acid metabolism

Shikimate pathway, phosphoenolpyruvate + erythrose-4P => chorismate (module M00022, complete in this genome):
1. Phosphoenolpyruvate + D-Erythrose 4-phosphate => 2-Dehydro-3-deoxy-D-arabino-heptonate 7-phosphate. Phosphoenolpyruvate + D-Erythrose 4-phosphate + H2O <=> 2-Dehydro-3-deoxy-D-arabino-heptonate 7-phosphate + Orthophosphate (R01826, EC 2.5.1.54). Catalysed by 3-deoxy-7-phosphoheptulonate synthase: aroG (Dda3937_03987), aroH (Dda3937_03522), aroF (Dda3937_01566).
2. 2-Dehydro-3-deoxy-D-arabino-heptonate 7-phosphate => 3-Dehydroquinate. 2-Dehydro-3-deoxy-D-arabino-heptonate 7-phosphate <=> 3-Dehydroquinate + Orthophosphate (R03083, EC 4.2.3.4). Catalysed by 3-dehydroquinate synthase: aroB (Dda3937_04183).
3. 3-Dehydroquinate <=> 3-Dehydroshikimate. 3-Dehydroquinate <=> 3-Dehydroshikimate + H2O (R03084, EC 4.2.1.10). Catalysed by 3-dehydroquinate dehydratase II: aroQ (Dda3937_04029).
4. 3-Dehydroshikimate <=> Shikimate. Shikimate + NADP+ <=> 3-Dehydroshikimate + NADPH + H+ (R02413, EC 1.1.1.25). Catalysed by shikimate dehydrogenase: aroE (Dda3937_01528).
5. Shikimate => Shikimate 3-phosphate. ATP + Shikimate <=> ADP + Shikimate 3-phosphate (R02412, EC 2.7.1.71). Catalysed by shikimate kinase: aroL (Dda3937_01932), aroK (Dda3937_04182).
6. Shikimate 3-phosphate <=> 5-O-(1-Carboxyvinyl)-3-phosphoshikimate. Phosphoenolpyruvate + Shikimate 3-phosphate <=> Orthophosphate + 5-O-(1-Carboxyvinyl)-3-phosphoshikimate (R03460, EC 2.5.1.19). Catalysed by 3-phosphoshikimate 1-carboxyvinyltransferase: aroA (Dda3937_04065).
7. 5-O-(1-Carboxyvinyl)-3-phosphoshikimate => Chorismate. 5-O-(1-Carboxyvinyl)-3-phosphoshikimate <=> Chorismate + Orthophosphate (R01714, EC 4.2.3.5). Catalysed by chorismate synthase: aroC (Dda3937_00493).

Tryptophan biosynthesis, chorismate => tryptophan (module M00023, complete in this genome):
1. Chorismate => Anthranilate. Chorismate + Ammonia <=> Anthranilate + Pyruvate + H2O (R00985, EC 4.1.3.27). Catalysed by anthranilate synthase component I: trpE (Dda3937_00577); anthranilate synthase component II: trpG (Dda3937_00576). Alternatively: Chorismate + L-Glutamine <=> Anthranilate + Pyruvate + L-Glutamate (R00986, EC 4.1.3.27). Catalysed by anthranilate synthase component I: trpE; anthranilate synthase component II: trpG.
2. Anthranilate <=> N-(5-Phospho-D-ribosyl)anthranilate. N-(5-Phospho-D-ribosyl)anthranilate + Diphosphate <=> Anthranilate + 5-Phospho-alpha-D-ribose 1-diphosphate (R01073, EC 2.4.2.18). Catalysed by anthranilate phosphoribosyltransferase: trpD (Dda3937_00575).
3. N-(5-Phospho-D-ribosyl)anthranilate <=> 1-(2-Carboxyphenylamino)-1-deoxy-D-ribulose 5-phosphate (R03509, EC 5.3.1.24). Catalysed by indole-3-glycerol phosphate synthase / phosphoribosylanthranilate isomerase: trpC (Dda3937_00574).
4. 1-(2-Carboxyphenylamino)-1-deoxy-D-ribulose 5-phosphate <=> Indoleglycerol phosphate. 1-(2-Carboxyphenylamino)-1-deoxy-D-ribulose 5-phosphate <=> Indoleglycerol phosphate + CO2 + H2O (R03508, EC 4.1.1.48). Catalysed by indole-3-glycerol phosphate synthase / phosphoribosylanthranilate isomerase: trpC.
5. Indoleglycerol phosphate <=> L-Tryptophan. L-Serine + Indoleglycerol phosphate <=> L-Tryptophan + D-Glyceraldehyde 3-phosphate + H2O (R02722, EC 4.2.1.20). Catalysed by tryptophan synthase alpha chain: trpA (Dda3937_00572); tryptophan synthase beta chain: trpB (Dda3937_00573).

Phenylalanine biosynthesis, chorismate => phenylpyruvate => phenylalanine (module M00024, complete in this genome):
1. Chorismate <=> Prephenate (R01715, EC 5.4.99.5). Catalysed by chorismate mutase: Dda3937_02868; chorismate mutase / prephenate dehydratase: pheA (Dda3937_01568); chorismate mutase / prephenate dehydrogenase: tyrA (Dda3937_01567).
2. Prephenate => Phenylpyruvate. Prephenate <=> Phenylpyruvate + H2O + CO2 (R01373, EC 4.2.1.51, 4.2.1.91). Catalysed by cyclohexadienyl dehydratase: Dda3937_03448; chorismate mutase / prephenate dehydratase: pheA.
3. Phenylpyruvate <=> L-Phenylalanine. L-Phenylalanine + 2-Oxoglutarate <=> Phenylpyruvate + L-Glutamate (R00694, EC 2.6.1.1, 2.6.1.57, 2.6.1.9). Catalysed by aspartate aminotransferase: aatA (Dda3937_00649); aspartate aminotransferase: aspC (Dda3937_03656); histidinol-phosphate aminotransferase: hisC (Dda3937_02974); aromatic-amino-acid transaminase: tyrB (Dda3937_03452).

Tyrosine biosynthesis, chorismate => HPP => tyrosine (module M00025, complete in this genome):
1. Chorismate <=> Prephenate. Reaction R01715 (Dda3937_02868, pheA, tyrA), as in step 1 of module M00024.
2. Prephenate <=> 3-(4-Hydroxyphenyl)pyruvate. Prephenate + NAD+ <=> 3-(4-Hydroxyphenyl)pyruvate + CO2 + NADH + H+ (R01728, EC 1.3.1.12). Catalysed by chorismate mutase / prephenate dehydrogenase: tyrA.
3. 3-(4-Hydroxyphenyl)pyruvate <=> L-Tyrosine. L-Tyrosine + 2-Oxoglutarate <=> 3-(4-Hydroxyphenyl)pyruvate + L-Glutamate (R00734, EC 2.6.1.1, 2.6.1.57, 2.6.1.9). Catalysed by aspartate aminotransferase: aatA; aspartate aminotransferase: aspC; histidinol-phosphate aminotransferase: hisC; aromatic-amino-acid transaminase: tyrB.

Further reactions:
  Prephenate => L-Arogenate. Oxaloacetate + L-Arogenate <=> L-Aspartate + Prephenate (R01731, EC 2.6.1.57). Catalysed by aromatic-amino-acid transaminase: tyrB.
  L-Arogenate => L-Phenylalanine. L-Arogenate <=> L-Phenylalanine + H2O + CO2 (R00691, EC 4.2.1.51, 4.2.1.91). Catalysed by cyclohexadienyl dehydratase: Dda3937_03448; chorismate mutase / prephenate dehydratase: pheA.
  Indoleglycerol phosphate <=> Indole. Indoleglycerol phosphate <=> Indole + D-Glyceraldehyde 3-phosphate (R02340, EC 4.2.1.20). Catalysed by tryptophan synthase alpha chain: trpA; tryptophan synthase beta chain: trpB.
  Indole => L-Tryptophan. L-Serine + Indole <=> L-Tryptophan + H2O (R00674, EC 4.2.1.20). Catalysed by tryptophan synthase alpha chain: trpA; tryptophan synthase beta chain: trpB.

Modules complete in this genome:
  Shikimate pathway, phosphoenolpyruvate + erythrose-4P => chorismate (M00022)
  Tryptophan biosynthesis, chorismate => tryptophan (M00023)
  Phenylalanine biosynthesis, chorismate => phenylpyruvate => phenylalanine (M00024)
  Tyrosine biosynthesis, chorismate => HPP => tyrosine (M00025)
